# Histidine metabolism - Baekduia sp. Peel2402
KEGG pathway baek00340
Organism: Baekduia sp. Peel2402
The steps and any description are KEGG's general ones. This genome's genes are matched to them by orthology.
Only part of this genome's gene assignments is listed here.
Class: Metabolism > Amino acid metabolism

Reactions:
* 3-(Imidazol-4-yl)-2-oxopropyl phosphate <=> L-Histidinol phosphate. L-Histidinol phosphate + 2-Oxoglutarate <=> 3-(Imidazol-4-yl)-2-oxopropyl phosphate + L-Glutamate (R03243, EC 2.6.1.9). Catalysed by histidinol-phosphate aminotransferase: hisC (ACT01A_04745).
* Urocanate => 4-Imidazolone-5-propanoate. 4-Imidazolone-5-propanoate <=> Urocanate + H2O (R02914, EC 4.2.1.49). Catalysed by urocanate hydratase: hutU (ACT01A_10740).
